# Galactose metabolism - Marinobacter similis
KEGG pathway msx00052
Organism: Marinobacter similis (Prokaryotes > Bacteria > other Gammaproteobacteria > Marinobacter)
The steps and any description are KEGG's general ones. This genome's genes are matched to them by orthology.
Class: Metabolism > Carbohydrate metabolism

UDP-Galf biosynthesis, UDP-Glc => UDP-Galf (module M01004, complete in this genome):
(1) UDP-glucose <=> UDP-alpha-D-galactose (R00291, EC 5.1.3.2). Catalysed by UDP-glucose 4-epimerase: AU14_00690, AU14_01155.
(2) UDP-alpha-D-galactose <=> UDP-alpha-D-galactofuranose (R00505, EC 5.4.99.9). Catalysed by UDP-galactopyranose mutase: AU14_12605.

Further reactions:
  D-Tagatose 6-phosphate <=> D-Tagatose 1,6-bisphosphate. D-Tagatose 6-phosphate + ATP <=> D-Tagatose 1,6-bisphosphate + ADP (R03236, EC 2.7.1.11). Catalysed by ATP-dependent phosphofructokinase / diphosphate-dependent phosphofructokinase: AU14_09020.
  alpha-D-Glucose <=> alpha-D-Glucose 6-phosphate. ATP + alpha-D-Glucose <=> ADP + alpha-D-Glucose 6-phosphate (R01786, EC 2.7.1.2). Catalysed by glucokinase: AU14_14365.
  Sucrose => D-Glucose + D-Fructose. Sucrose + H2O <=> D-Fructose + D-Glucose (R00801, EC 3.2.1.20). Catalysed by alpha-glucosidase: AU14_00135.

Modules complete in this genome:
  UDP-Galf biosynthesis, UDP-Glc => UDP-Galf (M01004)
